Pathway: Ribosome - Lentilactobacillus parabuchneri
KEGG pathway lpar03010
Organism: Lentilactobacillus parabuchneri (Prokaryotes > Bacteria > Bacilli > Lentilactobacillus)
Derived from the reference map by orthology, which does not show that the pathway is active here.
Class: Genetic Information Processing > Translation

## Genes
FAM21731_02421: 30S ribosomal protein S1 [K02945]
FAM21731_02494: 30S ribosomal protein S2 [K02967]
FAM21731_01711: 30S ribosomal protein S3 [K02982]
FAM21731_00001: 30S ribosomal protein S4 [K02986]
FAM21731_01721: 30S ribosomal protein S5 [K02988]
FAM21731_01019: 30S ribosomal protein S6 [K02990]
FAM21731_01702: 30S ribosomal protein S7 [K02992]
FAM21731_01718: 30S ribosomal protein S8 [K02994]
FAM21731_01736: 30S ribosomal protein S9 [K02996]
FAM21731_01704: 30S ribosomal protein S10 [K02946]
FAM21731_01728: 30S ribosomal protein S11 [K02948]
FAM21731_01701: 30S ribosomal protein S12 [K02950]
FAM21731_01727: 30S ribosomal protein S13 [K02952]
FAM21731_01116: Alternate 30S ribosomal protein S14 [K02954]
FAM21731_00163: 30S ribosomal protein S15 [K02956]
FAM21731_02344: 30S ribosomal protein S16 [K02959]
FAM21731_01714: 30S ribosomal protein S17 [K02961]
FAM21731_01017: 30S ribosomal protein S18 [K02963]
FAM21731_01709: 30S ribosomal protein S19 [K02965]
FAM21731_00164: 30S ribosomal protein S20 [K02968]
FAM21731_02453: 30S ribosomal protein S21 [K02970]
FAM21731_01987: 50S ribosomal protein L1 [K02863]
FAM21731_01708: 50S ribosomal protein L2 [K02886]
FAM21731_01705: 50S ribosomal protein L3 [K02906]
FAM21731_01706: 50S ribosomal protein L4 [K02926]
FAM21731_01717: 50S ribosomal protein L5 [K02931]
FAM21731_01719: 50S ribosomal protein L6 [K02933]
FAM21731_01990: 50S ribosomal protein L7/L12 [K02935]
FAM21731_01011: 50S ribosomal protein L9 [K02939]
FAM21731_01989: 50S ribosomal protein L10 [K02864]
FAM21731_01986: 50S ribosomal protein L11 [K02867]
FAM21731_01735: 50S ribosomal protein L13 [K02871]
FAM21731_01715: 50S ribosomal protein L14 [K02874]
FAM21731_01723: 50S ribosomal protein L15 [K02876]
FAM21731_01712: 50S ribosomal protein L16 [K02878]
FAM21731_01730: 50S ribosomal protein L17 [K02879]
FAM21731_01720: 50S ribosomal protein L18 [K02881]
FAM21731_02348: 50S ribosomal protein L19 [K02884]
FAM21731_02260: 50S ribosomal protein L20 [K02887]
FAM21731_02308: 50S ribosomal protein L21 [K02888]
FAM21731_01710: 50S ribosomal protein L22 [K02890]
FAM21731_01707: 50S ribosomal protein L23 [K02892]
FAM21731_01716: 50S ribosomal protein L24 [K02895]
FAM21731_02310: 50S ribosomal protein L27 [K02899]
FAM21731_02333: 50S ribosomal protein L28 [K02902]
FAM21731_01713: 50S ribosomal protein L29 [K02904]
FAM21731_01722: 50S ribosomal protein L30 [K02907]
FAM21731_01854: 50S ribosomal protein L31 type B [K02909]
FAM21731_02270: 50S ribosomal protein L32 [K02911]
FAM21731_01983: 50S ribosomal protein L33 2 [K02913]
FAM21731_02289: 50S ribosomal protein L33 1 [K02913]
FAM21731_00653: 50S ribosomal protein L33 1 [K02913]
FAM21731_01029: 50S ribosomal protein L34 [K02914]
FAM21731_02259: 50S ribosomal protein L35 [K02916]
FAM21731_00138: 16S ribosomal RNA [K01977]
FAM21731_00273: 16S ribosomal RNA [K01977]
FAM21731_01217: 16S ribosomal RNA [K01977]
FAM21731_01808: 16S ribosomal RNA [K01977]
FAM21731_01879: 16S ribosomal RNA [K01977]
FAM21731_01218: 23S ribosomal RNA [K01980]
FAM21731_01811: 23S ribosomal RNA [K01980]
FAM21731_00135: 23S ribosomal RNA [K01980]
FAM21731_00272: 23S ribosomal RNA [K01980]
FAM21731_01880: 23S ribosomal RNA [K01980]
FAM21731_00134: 5S ribosomal RNA [K01985]
FAM21731_00271: 5S ribosomal RNA [K01985]
FAM21731_01219: 5S ribosomal RNA [K01985]
FAM21731_01812: 5S ribosomal RNA [K01985]
FAM21731_01881: 5S ribosomal RNA [K01985]
